One subsystem of EMBL GEMs Allosalinactinospora lopnorensis CA15 2, a genome-scale metabolic model of Allosalinactinospora lopnorensis CA15 2: 3 reactions.
The model file names no subsystems; reactions are grouped by the subsystem or pathway that their identifiers have in BiGG, VMH, KEGG or MetaCyc, so a group may be only a fragment of its pathway.

reaction | equation | compartment | EC | gene rule | PMID
Cyanate transport via proton symport | Cyanate [extracellular space] + H+ [extracellular space] -> Cyanate [cytosol] + H+ [cytosol] | several | - | - | -
D-glucarate transport via proton symport, reversible | D-Glucarate [extracellular space] + H+ [extracellular space] <-> D-Glucarate [cytosol] + H+ [cytosol] | several | - | - | -
3-(3-hydroxyphenyl)propionate transport via proton symport, reversible | 3-(3-hydroxy-phenyl)propionate [extracellular space] + H+ [extracellular space] <-> 3-(3-hydroxy-phenyl)propionate [cytosol] + H+ [cytosol] | several | - | - | -

Subsystem: Putative Transporters